mRNA surveillance pathway - Fulmarus glacialis (Northern fulmar)
KEGG pathway fga03015
Organism: Fulmarus glacialis (Northern fulmar) (Eukaryotes > Animals > Birds > other Neoaves)
Derived from the reference map by orthology, which does not show that the pathway is active here.
Class: Genetic Information Processing > Translation

Interactions and regulation (reference wiring, genes placed by orthology)
  NCBP1 binds NCBP2 and UPF1.
  NUDT21 binds CPSF6.
  The complex of 104081053 [FIP1L1] + CPSF3 + CPSF2 + CPSF4 binds the complex of WDR33 + WDR82 + PPP1CB/104071568 [PPP1C] + SSU72.
  DAZAP1/104082509 [MSI] binds PABPC1/PABPC4/104084345 [PABPC].
  ETF1 binds the complex of UPF1 + UPF2 + UPF3B.
  The complex of UPF1 + UPF2 + UPF3B binds GSPT1.
  GSPT1 binds PABPC1/PABPC4/104084345 [PABPC].
  SMG1 binds PPP2R3C group (PPP2R3C, PPP2R5D, PPP2R5E, PPP2R5A, 104075028 [PPP2C], 104076874 [PPP2C], 104071329 [PPP2R2], 104076762 [PPP2R2], 104084094 [PPP2R2], 104078348 [PPP2R3], 104070326 [PPP2R5]) and SMG7.
  SMG1 activates UPF1 by phosphorylation and binding.
  SMG7 binds SMG5 and UPF1.
  SMG5 binds UPF1.
  PPP2R3C group binds SMG5.
  HBS1L/104081634 [HBS1] binds PELO.

Genes
  NCBP1 (104078021): nuclear cap-binding protein subunit 1 [K12882]
  NCBP2 (104071946): nuclear cap-binding protein subunit 2 [K12883]
  UPF3B (104078065): regulator of nonsense transcripts 3B [K14328]
  RBM8A (104075069): RNA-binding protein 8A [K12876]
  104071549: protein mago nashi homolog [K12877]
  CASC3 (104080568): protein CASC3 [K14323]
  EIF4A3 (104070890): eukaryotic initiation factor 4A-III [K13025; EC 5.6.2.7]
  SAP18 (104082172): histone deacetylase complex subunit SAP18 [K14324]
  PNN (104076199): pinin [K13114]
  RNPS1 (104071316): RNA-binding protein with serine-rich domain 1 [K14325]
  104078709: LOW QUALITY PROTEIN: ATP-dependent RNA helicase DDX19B-like [K18655; EC 5.6.2.7]
  104084025: NTF2-related export protein 2 [K14285]
  SRRM1 (104077156): serine/arginine repetitive matrix protein 1 [K13171]
  RNGTT (104069246): mRNA-capping enzyme [K13917; EC 2.7.7.50, 3.6.1.74]
  RNMT (104083446): mRNA cap guanine-N7 methyltransferase [K00565; EC 2.1.1.56]
  TARDBP (104083995): TAR DNA-binding protein 43 [K23600]
  PABPN1L (104084221): embryonic polyadenylate-binding protein 2 [K14396]
  NUDT21 (104082157): cleavage and polyadenylation specificity factor subunit 5 [K14397]
  CPSF6 (104072084): cleavage and polyadenylation specificity factor subunit 6 [K14398]
  PAPOLG (104069355): poly(A) polymerase gamma [K14376; EC 2.7.7.19]
  104076344: poly(A) polymerase alpha [K14376; EC 2.7.7.19]
  PCF11 (104072649): pre-mRNA cleavage complex 2 protein Pcf11 [K14400]
  CPSF2 (104082785): cleavage and polyadenylation specificity factor subunit 2 [K14402]
  CPSF3 (104069088): cleavage and polyadenylation specificity factor subunit 3 [K14403; EC 3.1.27.-]
  CPSF4 (104075622): cleavage and polyadenylation specificity factor subunit 4 [K14404]
  104081053: pre-mRNA 3'-end-processing factor FIP1-like [K14405]
  WDR33 (104080254): pre-mRNA 3' end processing protein WDR33 isoform X1 [K15542]
  WDR82 (104070697): WD repeat-containing protein 82 [K14962]
  104071568: LOW QUALITY PROTEIN: serine/threonine-protein phosphatase PP1-gamma catalytic subunit-like [K06269; EC 3.1.3.16]
  PPP1CB (104083411): serine/threonine-protein phosphatase PP1-beta catalytic subunit [K06269; EC 3.1.3.16]
  SSU72 (104075654): RNA polymerase II subunit A C-terminal domain phosphatase SSU72 [K15544; EC 3.1.3.16]
  CSTF1 (104078933): cleavage stimulation factor subunit 1 [K14406]
  104078223: cleavage stimulation factor subunit 2-like [K14407]
  104069124: cleavage stimulation factor subunit 3 [K14408]
  DAZAP1 (104077769): DAZ-associated protein 1 [K14411]
  104082509: LOW QUALITY PROTEIN: RNA-binding protein Musashi homolog 1-like [K14411]
  PABPC1 (104070021): polyadenylate-binding protein 1 [K13126]
  PABPC4 (104077972): polyadenylate-binding protein 4 [K13126]
  104084345: LOW QUALITY PROTEIN: embryonic polyadenylate-binding protein-like [K13126]
  ETF1 (104073029): eukaryotic peptide chain release factor subunit 1 [K03265]
  GSPT1 (104072903): eukaryotic peptide chain release factor GTP-binding subunit ERF3A [K03267]
  UPF1 (104083066): regulator of nonsense transcripts 1 [K14326; EC 5.6.2.5, 5.6.2.3]
  UPF2 (104072086): regulator of nonsense transcripts 2 [K14327]
  SMG1 (104069446): serine/threonine-protein kinase SMG1 [K08873; EC 2.7.11.1]
  SMG7 (104077502): protein SMG7 isoform X1 [K14409]
  SMG5 (104080374): LOW QUALITY PROTEIN: protein SMG5 [K11125]
  104075028: serine/threonine-protein phosphatase 2A catalytic subunit beta isoform [K04382; EC 3.1.3.16]
  104076874: serine/threonine-protein phosphatase 2A catalytic subunit alpha isoform-like [K04382; EC 3.1.3.16]
  104071329: serine/threonine-protein phosphatase 2A 55 kDa regulatory subunit B alpha isoform [K04354]
  104076762: serine/threonine-protein phosphatase 2A 55 kDa regulatory subunit B beta isoform [K04354]
  104084094: serine/threonine-protein phosphatase 2A 55 kDa regulatory subunit B delta isoform [K04354]
  104078348: serine/threonine-protein phosphatase 2A regulatory subunit B'' subunit alpha-like [K11583]
  PPP2R3C (104078757): serine/threonine-protein phosphatase 2A regulatory subunit B'' subunit gamma [K11583]
  PPP2R5D (104069272): serine/threonine-protein phosphatase 2A 56 kDa regulatory subunit delta isoform [K11584]
  104070326: LOW QUALITY PROTEIN: serine/threonine-protein phosphatase 2A 56 kDa regulatory subunit gamma isoform-like [K11584]
  PPP2R5E (104079072): serine/threonine-protein phosphatase 2A 56 kDa regulatory subunit epsilon isoform [K11584]
  PPP2R5A (104079977): serine/threonine-protein phosphatase 2A 56 kDa regulatory subunit alpha isoform [K11584]
  104081634: uncharacterized protein LOC104081634 [K14416]
  HBS1L (104081636): HBS1-like protein [K14416]
  PELO (104077822): LOW QUALITY PROTEIN: protein pelota homolog [K06965]
